A KEGG organism pathway
Organism: Chlamydia poikilotherma (Prokaryotes > Bacteria > Chlamydiota > Chlamydia)
Genes are placed on KEGG's reference pathway by orthology. The organism may not use every step.

[Reaction sequence 1]
1) 2-Oxoglutarate + Enzyme N6-(lipoyl)lysine => [Dihydrolipoyllysine-residue succinyltransferase] S-succinyldihydrolipoyllysine. 2-Oxoglutarate + Thiamin diphosphate <=> 3-Carboxy-1-hydroxypropyl-ThPP + CO2 (R00621, EC 1.2.4.2). Catalysed by 2-oxoglutarate dehydrogenase E1 component: kgd (C834K_0444). Then: 3-Carboxy-1-hydroxypropyl-ThPP + Enzyme N6-(lipoyl)lysine <=> [Dihydrolipoyllysine-residue succinyltransferase] S-succinyldihydrolipoyllysine + Thiamin diphosphate (R03316, EC 1.2.4.2). Catalysed by 2-oxoglutarate dehydrogenase E1 component: kgd. Alternatively: 2-Oxoglutarate + Enzyme N6-(lipoyl)lysine <=> [Dihydrolipoyllysine-residue succinyltransferase] S-succinyldihydrolipoyllysine + CO2 (R01700, EC 1.2.4.2). Catalysed by 2-oxoglutarate dehydrogenase E1 component: kgd.
2) [Dihydrolipoyllysine-residue succinyltransferase] S-succinyldihydrolipoyllysine <=> Succinyl-CoA + Enzyme N6-(dihydrolipoyl)lysine. Succinyl-CoA + Enzyme N6-(dihydrolipoyl)lysine <=> CoA + [Dihydrolipoyllysine-residue succinyltransferase] S-succinyldihydrolipoyllysine (R02570, EC 2.3.1.61). Catalysed by 2-oxoglutarate dehydrogenase E2 component (dihydrolipoamide succinyltransferase): pdhC (C834K_0234), sucB_1 (C834K_0445).
3) Enzyme N6-(dihydrolipoyl)lysine <=> Enzyme N6-(lipoyl)lysine. Enzyme N6-(dihydrolipoyl)lysine + NAD+ <=> Enzyme N6-(lipoyl)lysine + NADH + H+ (R07618, EC 1.8.1.4). Catalysed by dihydrolipoyl dehydrogenase: pdhD (C834K_0961).
4) Succinyl-CoA <=> Succinate. ATP + Succinate + CoA <=> ADP + Orthophosphate + Succinyl-CoA (R00405, EC 6.2.1.5). Catalysed by succinyl-CoA synthetase alpha subunit: sucD (C834K_0807); succinyl-CoA synthetase beta subunit: sucC (C834K_0808).
5) Succinate <=> Fumarate. Quinone + Succinate <=> Hydroquinone + Fumarate (R02164, EC 1.3.5.1). Catalysed by succinate dehydrogenase flavoprotein subunit: frdA (C834K_0997); succinate dehydrogenase iron-sulfur subunit: frdB (C834K_0996); succinate dehydrogenase cytochrome b subunit: C834K_0998.
6) Fumarate <=> (S)-Malate. (S)-Malate <=> Fumarate + H2O (R01082, EC 4.2.1.2). Catalysed by fumarate hydratase, class II: fumC (C834K_0770).
7) (S)-Malate <=> Oxaloacetate. (S)-Malate + NAD+ <=> Oxaloacetate + NADH + H+ (R00342, EC 1.1.1.37). Catalysed by malate dehydrogenase: mdh (C834K_0755).

[Reaction sequence 2]
1) Pyruvate + Thiamin diphosphate => 2-(alpha-Hydroxyethyl)thiamine diphosphate. Pyruvate + Thiamin diphosphate <=> 2-(alpha-Hydroxyethyl)thiamine diphosphate + CO2 (R00014, EC 1.2.4.1). Catalysed by pyruvate dehydrogenase E1 component subunit alpha: acoA (C834K_0503); pyruvate dehydrogenase E1 component subunit beta: bfmBAB_2 (C834K_0502).
2) 2-(alpha-Hydroxyethyl)thiamine diphosphate + Enzyme N6-(lipoyl)lysine <=> [Dihydrolipoyllysine-residue acetyltransferase] S-acetyldihydrolipoyllysine + Thiamin diphosphate (R03270, EC 1.2.4.1). Catalysed by pyruvate dehydrogenase E1 component subunit alpha: acoA; pyruvate dehydrogenase E1 component subunit beta: bfmBAB_2.
3) [Dihydrolipoyllysine-residue acetyltransferase] S-acetyldihydrolipoyllysine <=> Acetyl-CoA + Enzyme N6-(dihydrolipoyl)lysine. Acetyl-CoA + Enzyme N6-(dihydrolipoyl)lysine <=> CoA + [Dihydrolipoyllysine-residue acetyltransferase] S-acetyldihydrolipoyllysine (R02569, EC 2.3.1.12). Catalysed by pyruvate dehydrogenase E2 component (dihydrolipoyllysine-residue acetyltransferase): sucB_2 (C834K_0501).
  Alternative to steps 1-3: Pyruvate => Acetyl-CoA. Pyruvate + CoA + NAD+ <=> Acetyl-CoA + CO2 + NADH + H+ (R00209, EC 1.2.1.104). Catalysed by pyruvate dehydrogenase E1 component subunit alpha: acoA; pyruvate dehydrogenase E1 component subunit beta: bfmBAB_2; dihydrolipoyl dehydrogenase: pdhD; pyruvate dehydrogenase E2 component (dihydrolipoyllysine-residue acetyltransferase): sucB_2.
4) Enzyme N6-(dihydrolipoyl)lysine <=> Enzyme N6-(lipoyl)lysine. Reaction R07618 (pdhD), as in step 3 of reaction sequence 1.

[Further reactions]
  Oxaloacetate => Phosphoenolpyruvate. GTP + Oxaloacetate <=> GDP + Phosphoenolpyruvate + CO2 (R00431, EC 4.1.1.32). Catalysed by phosphoenolpyruvate carboxykinase (GTP): pckG (C834K_0943).
  Oxaloacetate => Phosphoenolpyruvate. ITP + Oxaloacetate <=> IDP + Phosphoenolpyruvate + CO2 (R00726, EC 4.1.1.32). Catalysed by phosphoenolpyruvate carboxykinase (GTP): pckG.

This pathway is Citrate cycle (TCA cycle) - Chlamydia poikilotherma.
KEGG pathway chla00020
Class: Metabolism > Carbohydrate metabolism

[Modules complete in this genome]
  Citrate cycle, second carbon oxidation, 2-oxoglutarate => oxaloacetate (M00011)
  Pyruvate oxidation, pyruvate => acetyl-CoA (M00307)
